A KEGG organism pathway
Organism: Alteromonas macleodii English Channel 673 (Prokaryotes > Bacteria > other Gammaproteobacteria > Alteromonas)
Projected from a reference pathway through KEGG orthologs, so not all of it need apply to this organism.

Reactions:
* Geraniol => Geranial. Geraniol + NADP+ <=> Geranial + NADPH + H+ (R03581, EC 1.1.1.183). Catalysed by alcohol/geraniol dehydrogenase (NADP+): AMEC673_06910.
* 3-Hydroxy-3-(4-methylpent-3-en-1-yl)glutaryl-CoA => 7-Methyl-3-oxo-6-octenoyl-CoA. 3-Hydroxy-3-(4-methylpent-3-en-1-yl)glutaryl-CoA <=> 7-Methyl-3-oxo-6-octenoyl-CoA + Acetate (R08090, EC 4.1.3.4). Catalysed by hydroxymethylglutaryl-CoA lyase: AMEC673_07665.
* 7-Methyl-3-oxo-6-octenoyl-CoA => 5-Methylhex-4-enoyl-CoA. 7-Methyl-3-oxo-6-octenoyl-CoA + CoA <=> 5-Methylhex-4-enoyl-CoA + Acetyl-CoA (R08091, EC 2.3.1.16). Catalysed by acetyl-CoA acyltransferase: fadA (AMEC673_02390), fadI (AMEC673_05870), AMEC673_08090.
* (2E)-5-Methylhexa-2,4-dienoyl-CoA => 3-Hydroxy-5-methylhex-4-enoyl-CoA. (2E)-5-Methylhexa-2,4-dienoyl-CoA + H2O <=> 3-Hydroxy-5-methylhex-4-enoyl-CoA (R08093, EC 4.2.1.17). Catalysed by 3-hydroxyacyl-CoA dehydrogenase / enoyl-CoA hydratase / 3-hydroxybutyryl-CoA epimerase: fadJ (AMEC673_05875); 3-hydroxyacyl-CoA dehydrogenase / enoyl-CoA hydratase / 3-hydroxybutyryl-CoA epimerase / enoyl-CoA isomerase: fadB (AMEC673_02395).
* 3-Hydroxy-5-methylhex-4-enoyl-CoA => 5-Methyl-3-oxo-4-hexenoyl-CoA. 3-Hydroxy-5-methylhex-4-enoyl-CoA + NAD+ <=> 5-Methyl-3-oxo-4-hexenoyl-CoA + NADH + H+ (R08094, EC 1.1.1.35). Catalysed by 3-hydroxyacyl-CoA dehydrogenase / enoyl-CoA hydratase / 3-hydroxybutyryl-CoA epimerase: fadJ; 3-hydroxyacyl-CoA dehydrogenase / enoyl-CoA hydratase / 3-hydroxybutyryl-CoA epimerase / enoyl-CoA isomerase: fadB.
* 5-Methyl-3-oxo-4-hexenoyl-CoA => 3-Methylcrotonyl-CoA. 5-Methyl-3-oxo-4-hexenoyl-CoA + CoA <=> 3-Methylcrotonyl-CoA + Acetyl-CoA (R08095, EC 2.3.1.16). Catalysed by acetyl-CoA acyltransferase: fadA, fadI, AMEC673_08090.
* cis-2-Methyl-5-isopropylhexa-2,5-dienoyl-CoA => 3-Hydroxy-2,6-dimethyl-5-methylene-heptanoyl-CoA. cis-2-Methyl-5-isopropylhexa-2,5-dienoyl-CoA + H2O <=> 3-Hydroxy-2,6-dimethyl-5-methylene-heptanoyl-CoA (R06411, EC 4.2.1.17). Catalysed by 3-hydroxyacyl-CoA dehydrogenase / enoyl-CoA hydratase / 3-hydroxybutyryl-CoA epimerase: fadJ; 3-hydroxyacyl-CoA dehydrogenase / enoyl-CoA hydratase / 3-hydroxybutyryl-CoA epimerase / enoyl-CoA isomerase: fadB.
* trans-2-Methyl-5-isopropylhexa-2,5-dienoyl-CoA => 3-Hydroxy-2,6-dimethyl-5-methylene-heptanoyl-CoA. trans-2-Methyl-5-isopropylhexa-2,5-dienoyl-CoA + H2O <=> 3-Hydroxy-2,6-dimethyl-5-methylene-heptanoyl-CoA (R06412, EC 4.2.1.17). Catalysed by 3-hydroxyacyl-CoA dehydrogenase / enoyl-CoA hydratase / 3-hydroxybutyryl-CoA epimerase: fadJ; 3-hydroxyacyl-CoA dehydrogenase / enoyl-CoA hydratase / 3-hydroxybutyryl-CoA epimerase / enoyl-CoA isomerase: fadB.
* Nerol => cis-Citral. Nerol + NADP+ <=> cis-Citral + NADPH + H+ (R08083, EC 1.1.1.183). Catalysed by alcohol/geraniol dehydrogenase (NADP+): AMEC673_06910.

The pathway described above: Pinene, camphor and geraniol degradation - Alteromonas macleodii English Channel 673
KEGG pathway amg00907
Class: Metabolism > Metabolism of terpenoids and polyketides
